Organism: Sinanaerobacter chloroacetimidivorans. Proteins placed by automatic annotation (unreviewed entries).

Sub-pathway: spermidine from putrescine
Step 1 of 1: spermidine synthase (EC 2.5.1.16). Genes: speE (KCX82_14635, A0A8J8B1W2), speE (KCX82_21000, A0A8J8B2Z6)
  S-adenosyl 3-(methylsulfanyl)propylamine + putrescine = S-methyl-5'-thioadenosine + spermidine + H(+) [RHEA:12721]

Pathway: spermidine biosynthesis (amine and polyamine biosynthesis) in Sinanaerobacter chloroacetimidivorans.
